Organism: Rattus norvegicus (translated from human by orthology)
Evidence: text mining, prediction, high-throughput screens or automatic expansion of pathway diagrams; not curated as such by hand

Text-mined or predicted regulation:
Transcription factors without a cited paper, each regulates transcription of [this gene product]: A0A8I6AEB9, Hes1 [ReMap, DoRothEA confidence D]

Target: Mcidas
Identifier: A0A096MJ52